Pathway: Arginine biosynthesis - Ralstonia syzygii subsp. celebesensis
KEGG pathway rsg00220
Organism: Ralstonia syzygii subsp. celebesensis (Prokaryotes > Bacteria > Betaproteobacteria > Ralstonia)
The steps and any description are KEGG's general ones. This genome's genes are matched to them by orthology.
Only part of this genome's gene assignments is listed here.
Class: Metabolism > Amino acid metabolism

## Ornithine biosynthesis, glutamate => ornithine (module M00028, complete in this genome)
1) L-Glutamate => N-Acetyl-L-glutamate. Acetyl-CoA + L-Glutamate <=> CoA + N-Acetyl-L-glutamate (R00259, EC 2.3.1.1). Catalysed by glutamate N-acetyltransferase / amino-acid N-acetyltransferase: argJ (JK151_15140); amino-acid N-acetyltransferase: argA (JK151_10275).
2) N-Acetyl-L-glutamate => N-Acetyl-L-glutamate 5-phosphate. ATP + N-Acetyl-L-glutamate <=> ADP + N-Acetyl-L-glutamate 5-phosphate (R02649, EC 2.7.2.8). Catalysed by acetylglutamate kinase: argB (JK151_02030).
3) N-Acetyl-L-glutamate 5-phosphate => N-Acetyl-L-glutamate 5-semialdehyde. N-Acetyl-L-glutamate 5-semialdehyde + Orthophosphate + NADP+ <=> N-Acetyl-L-glutamate 5-phosphate + NADPH + H+ (R03443, EC 1.2.1.38). Catalysed by N-acetyl-gamma-glutamyl-phosphate reductase: argC (JK151_01345), argC (JK151_21615).
4) N-Acetyl-L-glutamate 5-semialdehyde => N-Acetylornithine. N-Acetylornithine + 2-Oxoglutarate <=> N-Acetyl-L-glutamate 5-semialdehyde + L-Glutamate (R02283, EC 2.6.1.11). Catalysed by acetylornithine/N-succinyldiaminopimelate aminotransferase: JK151_17550.
5) N-Acetylornithine => L-Ornithine. N-Acetylornithine + H2O <=> Acetate + L-Ornithine (R00669, EC 3.5.1.16). Catalysed by acetylornithine deacetylase: argE (JK151_06220), argE (JK151_15300). Alternatively: N-Acetylornithine + L-Glutamate <=> L-Ornithine + N-Acetyl-L-glutamate (R02282, EC 2.3.1.35). Catalysed by glutamate N-acetyltransferase / amino-acid N-acetyltransferase: argJ.

## Arginine biosynthesis, ornithine => arginine (module M00844, complete in this genome)
1) Carbamoyl phosphate + L-Ornithine => L-Citrulline. Carbamoyl phosphate + L-Ornithine <=> Orthophosphate + L-Citrulline (R01398, EC 2.1.3.3). Catalysed by ornithine carbamoyltransferase: argF (JK151_07595).
2) L-Citrulline + L-Aspartate => N-(L-Arginino)succinate. ATP + L-Citrulline + L-Aspartate <=> AMP + Diphosphate + N-(L-Arginino)succinate (R01954, EC 6.3.4.5). Catalysed by argininosuccinate synthase: argG (JK151_07600).
3) N-(L-Arginino)succinate => L-Arginine + Fumarate. N-(L-Arginino)succinate <=> Fumarate + L-Arginine (R01086, EC 4.3.2.1). Catalysed by argininosuccinate lyase: argH (JK151_17175).

## Ornithine-ammonia cycle (module M00978, partly present)
1) Ammonia => L-Glutamine. ATP + L-Glutamate + Ammonia <=> ADP + Orthophosphate + L-Glutamine (R00253, EC 6.3.1.2). Catalysed by glutamine synthetase: glnA (JK151_18370).
2) L-Glutamine => Carbamoyl phosphate. 2 ATP + L-Glutamine + HCO3- + H2O <=> 2 ADP + Orthophosphate + L-Glutamate + Carbamoyl phosphate (R00575, EC 6.3.5.5). Catalysed by carbamoyl-phosphate synthase large subunit: carB (JK151_20445); carbamoyl-phosphate synthase small subunit: carA (JK151_20455).
3) Carbamoyl phosphate => L-Citrulline. Reaction R01398 (argF), as in step 1 of module M00844.
4) L-Citrulline => N-(L-Arginino)succinate. Reaction R01954 (argG), as in step 2 of module M00844.
5) N-(L-Arginino)succinate => L-Arginine. Reaction R01086 (argH), as in step 3 of module M00844.
6) L-Arginine => CO2 + Ammonia. Reaction R13308.

## Further reactions
- N-Acetyl-L-citrulline => L-Citrulline. N-Acetyl-L-citrulline + H2O <=> Acetate + L-Citrulline (R09107, EC 3.5.1.16). Catalysed by acetylornithine deacetylase: argE.
- L-Arginine => L-Ornithine + Urea. L-Arginine + H2O <=> L-Ornithine + Urea (R00551, EC 3.5.3.1). Catalysed by arginase: JK151_04220.
- L-Glutamate <=> Ammonia. L-Glutamate + NAD+ + H2O <=> 2-Oxoglutarate + Ammonia + NADH + H+ (R00243, EC 1.4.1.3). Catalysed by glutamate dehydrogenase (NAD(P)+): JK151_00460.
- L-Glutamate <=> Ammonia. L-Glutamate + NADP+ + H2O <=> 2-Oxoglutarate + Ammonia + NADPH + H+ (R00248, EC 1.4.1.3). Catalysed by glutamate dehydrogenase (NAD(P)+): JK151_00460.
- L-Glutamine => Ammonia. L-Glutamine + H2O <=> L-Glutamate + Ammonia (R00256, EC 3.5.1.2, 6.3.5.5). Catalysed by glutaminase: JK151_13320; carbamoyl-phosphate synthase large subunit: carB; carbamoyl-phosphate synthase small subunit: carA.
- Urea => Ammonia + HCO3-. Urea + 2 H2O <=> HCO3- + 2 Ammonia (R13420, EC 3.5.1.5). Catalysed by urease subunit alpha: ureC (JK151_12625); urease subunit beta: JK151_12630; urease subunit gamma: JK151_12640.
- 2-Oxoglutarate => L-Glutamate. L-Alanine + 2-Oxoglutarate <=> Pyruvate + L-Glutamate (R00258, EC 2.6.1.2). Catalysed by alanine-synthesizing transaminase: JK151_10945.

## Modules complete in this genome
- Ornithine biosynthesis, glutamate => ornithine (M00028)
- Arginine biosynthesis, ornithine => arginine (M00844)
